A KEGG organism pathway
Organism: Jeongeupia wiesaeckerbachi (Prokaryotes > Bacteria > Betaproteobacteria > Jeongeupia)
Derived from the reference map by orthology, which does not show that the pathway is active here.
Only part of this genome's gene assignments is listed here.

## Reaction sequence 1 (genes listed for only part of it)
(1) L-Glutamate => 4-Aminobutanoate. Reaction R00261.
(2) 4-Aminobutanoate <=> Succinate semialdehyde. 4-Aminobutanoate + 2-Oxoglutarate <=> Succinate semialdehyde + L-Glutamate (R01648, EC 2.6.1.19). Catalysed by 4-aminobutyrate aminotransferase: gabT (R0382_001315).
(3) Succinate semialdehyde => Succinate. Succinate semialdehyde + NAD+ + H2O <=> Succinate + NADH + H+ (R00713, EC 1.2.1.16). Catalysed by succinate-semialdehyde dehydrogenase / glutarate-semialdehyde dehydrogenase: gabD (R0382_001314). Alternatively: Succinate semialdehyde + NADP+ + H2O <=> Succinate + NADPH + H+ (R00714, EC 1.2.1.16, 1.2.1.79). Catalysed by succinate-semialdehyde dehydrogenase / glutarate-semialdehyde dehydrogenase: gabD.

## Further reactions
  Acetoacetate <=> (R)-3-Hydroxybutanoate. (R)-3-Hydroxybutanoate + NAD+ <=> Acetoacetate + NADH + H+ (R01361, EC 1.1.1.30). Catalysed by 3-hydroxybutyrate dehydrogenase: R0382_000092.
  Acetoacetate <=> Acetoacetyl-CoA. Succinyl-CoA + Acetoacetate <=> Succinate + Acetoacetyl-CoA (R00410, EC 2.8.3.5). Catalysed by 3-oxoacid CoA-transferase subunit A: R0382_000389.
  Succinate <=> Fumarate. Quinone + Succinate <=> Hydroquinone + Fumarate (R02164, EC 1.3.5.1). Catalysed by succinate dehydrogenase flavoprotein subunit: sdhA (R0382_002710); succinate dehydrogenase iron-sulfur subunit: R0382_002711; succinate dehydrogenase cytochrome b subunit: sdhC (R0382_002708); succinate dehydrogenase membrane anchor subunit: sdhD (R0382_002709).
  Pyruvate => Acetyl-CoA. Acetyl-CoA + Formate <=> CoA + Pyruvate (R00212, EC 2.3.1.54). Catalysed by formate C-acetyltransferase: pflB (R0382_002803).
  Pyruvate => (S)-2-Acetolactate. (S)-2-Acetolactate + CO2 <=> 2 Pyruvate (R00226, EC 2.2.1.6). Catalysed by acetolactate synthase I/II/III large subunit: ilvB (R0382_001535); acetolactate synthase I/III small subunit: ilvN (R0382_001534).
  Butanal => Butanoyl-CoA. Butanal + CoA + NAD+ <=> Butanoyl-CoA + NADH + H+ (R01172, EC 1.2.1.10). Catalysed by acetaldehyde dehydrogenase / alcohol dehydrogenase: adhE (R0382_002980).

The pathway described above: Butanoate metabolism - Jeongeupia wiesaeckerbachi
KEGG pathway jwk00650
Class: Metabolism > Carbohydrate metabolism
